# Protein homeostasis > proteolysis > serine-type peptidase activities > S8-class protease (subtilisin) families > protease (SBT4)

Organism: Spirodela polyrhiza
Source: MapMan bin assignment (MapMan store resource 545)

Genes assigned to this bin (1):
- spipo1g0090700

Identifier: 19.4.2.1.4
Parent bin: Protein homeostasis > proteolysis > serine-type peptidase activities > S8-class protease (subtilisin) families
